# Streptococcus sanguinis BCC04R

Carbohydrate-active enzymes of this genome, by CAZy family (locus or protein name [GenBank protein]).
Taxonomy ID: 1305
Lineage: cellular organisms; Bacteria; Bacillati; Bacillota; Bacilli; Lactobacillales; Streptococcaceae; Streptococcus
Glycoside Hydrolases (GH) in 25 proteins; GlycosylTransferases (GT) in 30 proteins; Carbohydrate Esterases (CE) in 2 proteins; Carbohydrate-Binding Modules (CBM) in 11 proteins

GH1 (4): KQH70_09940 [XTB42370.1]; KQH70_09885 [XTB42359.1]; KQH70_06035 [XTB43810.1]; KQH70_03425 (LacG) [XTB43317.1]
GH3 (1): KQH70_06650 [XTB41729.1]
GH8 (1): KQH70_10830 [XTB42535.1]
GH13 (1): KQH70_06895 [XTB41776.1]
GH20 (1): KQH70_06060 [XTB43815.1]
GH23 (1): KQH70_05995 [XTB43802.1]
GH25 (2): KQH70_07665 [XTB41926.1]; KQH70_04180 [XTB43462.1]
GH32 (1): KQH70_09580 [XTB42299.1]
GH35 (2): KQH70_10405 [XTB42458.1]; KQH70_00350 [XTB42753.1]
GH36 (1): KQH70_09745 [XTB42331.1]
GH70 (1): KQH70_08850 [XTB42156.1]
GH73 (2): KQH70_11425 [XTB42635.1]; KQH70_06495 [XTB41698.1]
GH77 (1): KQH70_00555 (MalQ) [XTB42793.1]
GT1 (1): KQH70_05085 [XTB43635.1]
GT2 (9): KQH70_09730 [XTB42328.1]; KQH70_00790 (fragment) [XTB42838.1]; KQH70_10835 [XTB42536.1]; KQH70_10385 [XTB42454.1]; KQH70_07680 [XTB41929.1]; KQH70_04210 [XTB43468.1]; KQH70_04225 [XTB43471.1]; KQH70_00785 [XTB42837.1]; KQH70_05075 [XTB43633.1]
GT4 (5): KQH70_04205 [XTB43467.1]; KQH70_03935 [XTB43413.1]; KQH70_03930 [XTB43412.1]; KQH70_07760 (GtfA) [XTB41945.1]; KQH70_06905 [XTB41778.1]
GT5 (1): KQH70_08080 (GlgA) [XTB42005.1]
GT8 (2): KQH70_07755 (GtfB) [XTB41944.1]; KQH70_08420 (fragment) [XTB42070.1]
GT8+GT8+GT101 (1): KQH70_07795 [XTB41952.1]
GT28 (1): KQH70_08685 [XTB42123.1]
GT35 (2): KQH70_08075 [XTB42004.1]; KQH70_00560 (GlgP) [XTB42794.1]
GT51 (3): KQH70_02585 (Pbp1A) [XTB43168.1]; KQH70_00835 (Pbp2A) [XTB42847.1]; KQH70_10865 (Pbp1B) [XTB42542.1]
GT113 (1): KQH70_07790 [XTB41951.1]
GT119 (2): KQH70_07590 [XTB41912.1]; KQH70_04190 [XTB43464.1]
GT131 (1): KQH70_00800 [XTB42840.1]
CE4 (1): KQH70_07155 [XTB41826.1]
CE9 (1): KQH70_02445 (NagA) [XTB43140.1]
CBM34+GH13 (1): KQH70_04460 [XTB43516.1]
CBM41+CBM41+CBM48+GH13 (1): KQH70_09590 [XTB42301.1]
CBM41+CBM48+GH13 (1): KQH70_04355 (PulA) [XTB43495.1]
CBM48+GH13 (1): KQH70_08095 (GlgB) [XTB42008.1]
CBM50 (2): KQH70_00535 [XTB42789.1]; KQH70_10305 [XTB42438.1]
CBM50+GHnc (1): KQH70_11715 (fragment) [XTB42689.1]
CBM68+CBM48+GH13 (1): KQH70_00545 (PulA) [XTB42791.1]